Amino acid catabolism

Organism: Papaver somniferum
Source: Plant Reactome R-PSO-5655124; GO: amino acid catabolic process (GO:0009063)

Inferred computationally, by protein orthology, from the curated rice pathway; names of forms and residue numbers follow that pathway's proteins.

Part of: Amino acid metabolism
Contains the pathways:
- Asparagine degradation I
- Glutamate degradation
- Lysine degradation I
- Lysine degradation II
- Phenylalanine degradation III
- Threonine degradation
- tyrosine degradation I
- Proline degradation
- Valine degradation
- Cysteine degradation

Members (sub-pathways included) (91): C5167_009390, C5167_013091, C5167_013367, C5167_017929, C5167_018339, C5167_025498, C5167_025646, C5167_033954, C5167_049918, C5167_050380, LOC113273556, LOC113274196, LOC113275686, LOC113275687, LOC113275688, LOC113276422, LOC113276605, LOC113277470, LOC113279738, LOC113280859, LOC113281510, LOC113281924, LOC113281926, LOC113281927, LOC113282497, LOC113282675, LOC113284578, LOC113284587, LOC113285924, LOC113286720, LOC113287351, LOC113287515, LOC113287557, LOC113288400, LOC113289972, LOC113290086, LOC113292623, LOC113295567, LOC113296491, LOC113296701, LOC113297106, LOC113297143, LOC113297823, LOC113298332, LOC113301351, LOC113302341, LOC113302534, LOC113303802, LOC113306918, LOC113308110, LOC113308157, LOC113309767, LOC113310237, LOC113310391, LOC113310801, LOC113312924, LOC113314109, LOC113318260, LOC113318550, LOC113321488, LOC113321843, LOC113321851, LOC113322749, LOC113322874, LOC113323802, LOC113333314, LOC113334119, LOC113346709, LOC113346767, LOC113347054, LOC113347365, LOC113348506, LOC113348796, LOC113349425, LOC113349428, LOC113349691, LOC113349918, LOC113350549, LOC113350725, LOC113352204, LOC113352867, LOC113353418, LOC113355197, LOC113355946, LOC113356073, LOC113356458, LOC113356885, LOC113358019, LOC113358753, LOC113359607, LOC113360054